Pathway: Arginine and proline metabolism - Aminipila terrae
KEGG pathway amic00330
Organism: Aminipila terrae (Prokaryotes > Bacteria > Clostridia > Aminipila)
The steps and any description are KEGG's general ones. This genome's genes are matched to them by orthology.
Class: Metabolism > Amino acid metabolism

## Polyamine biosynthesis, arginine => agmatine => putrescine => spermidine (module M00133, complete in this genome)
1) L-Arginine => Agmatine. L-Arginine <=> Agmatine + CO2 (R00566, EC 4.1.1.19). Catalysed by arginine decarboxylase: Ami3637_07635, Ami3637_13155.
2) Agmatine => Putrescine. Agmatine + H2O <=> Putrescine + Urea (R01157, EC 3.5.3.11). Catalysed by agmatinase: speB (Ami3637_02710), speB (Ami3637_07645).
3) New starting compound: S-Adenosyl-L-methionine => S-Adenosylmethioninamine. S-Adenosyl-L-methionine + H+ <=> S-Adenosylmethioninamine + CO2 (R00178, EC 4.1.1.50). Catalysed by S-adenosylmethionine decarboxylase: speD (Ami3637_14425).
4) S-Adenosylmethioninamine + Putrescine => Spermidine. S-Adenosylmethioninamine + Putrescine <=> 5'-Methylthioadenosine + Spermidine (R01920, EC 2.5.1.16). Catalysed by spermidine synthase: speE (Ami3637_07640).

## Proline biosynthesis, glutamate => proline (module M00015, complete in this genome)
1) L-Glutamate => L-Glutamyl 5-phosphate. ATP + L-Glutamate <=> ADP + L-Glutamyl 5-phosphate (R00239, EC 2.7.2.11). Catalysed by glutamate 5-kinase: proB (Ami3637_03290).
2) L-Glutamyl 5-phosphate => L-Glutamate 5-semialdehyde. L-Glutamate 5-semialdehyde + Orthophosphate + NADP+ <=> L-Glutamyl 5-phosphate + NADPH + H+ (R03313, EC 1.2.1.41). Catalysed by glutamate-5-semialdehyde dehydrogenase: Ami3637_03345.
3) L-Glutamate 5-semialdehyde <=> (S)-1-Pyrroline-5-carboxylate. L-Glutamate 5-semialdehyde <=> (S)-1-Pyrroline-5-carboxylate + H2O (R03314). Non-enzymatic.
4) (S)-1-Pyrroline-5-carboxylate <=> L-Proline. L-Proline + NADP+ <=> (S)-1-Pyrroline-5-carboxylate + NADPH + H+ (R01251, EC 1.5.1.2). Catalysed by pyrroline-5-carboxylate reductase: proC (Ami3637_03285).

## Further reactions
* (S)-1-Pyrroline-5-carboxylate <=> L-Proline. L-Proline + NAD+ <=> (S)-1-Pyrroline-5-carboxylate + NADH + H+ (R01248, EC 1.5.1.2). Catalysed by pyrroline-5-carboxylate reductase: proC.
* 4-Guanidinobutanoate <=> 4-Aminobutanoate. 4-Guanidinobutanoate + H2O <=> 4-Aminobutanoate + Urea (R01990, EC 3.5.3.7). Catalysed by guanidinobutyrase: speB (Ami3637_02740).
* Agmatine => N-Carbamoylputrescine. Agmatine + H2O <=> N-Carbamoylputrescine + Ammonia (R01416, EC 3.5.3.12). Catalysed by agmatine deiminase: aguA (Ami3637_15500).
* L-1-Pyrroline-3-hydroxy-5-carboxylate => Hydroxyproline. Hydroxyproline + NAD+ <=> L-1-Pyrroline-3-hydroxy-5-carboxylate + NADH + H+ (R03291, EC 1.5.1.2). Catalysed by pyrroline-5-carboxylate reductase: proC.
* L-1-Pyrroline-3-hydroxy-5-carboxylate => Hydroxyproline. Hydroxyproline + NADP+ <=> L-1-Pyrroline-3-hydroxy-5-carboxylate + NADPH + H+ (R03293, EC 1.5.1.2). Catalysed by pyrroline-5-carboxylate reductase: proC.
* L-erythro-4-Hydroxyglutamate => (4R)-4-Hydroxy-2-oxoglutarate. L-erythro-4-Hydroxyglutamate + 2-Oxoglutarate <=> (4R)-4-Hydroxy-2-oxoglutarate + L-Glutamate (R05052, EC 2.6.1.1). Catalysed by aspartate aminotransferase: Ami3637_16315.
* D-Proline => 5-Aminopentanoate. 5-Aminopentanoate <=> D-Proline (R02825, EC 1.4.1.12). Catalysed by 2,4-diaminopentanoate dehydrogenase: Ami3637_07690.

## Other genes on the map
* Ami3637_16935: hypothetical protein [K28013; EC 4.3.1.12]

## Compounds on the reference map, across all species
Peptide; S-Adenosyl-L-methionine; Pyruvate; L-Glutamate; Glyoxylate; L-Arginine; L-Ornithine; Urea; Putrescine; L-Proline; Agmatine; Sarcosine; p-Coumaroyl-CoA; Creatine; Spermidine; 4-Aminobutanoate; Feruloyl-CoA; 5-Aminopentanoate; N-Carbamoylputrescine; L-Aspartate 4-semialdehyde; Nitric oxide; 4-Aminobutyraldehyde; Guanidinoacetate; Spermine; D-Proline; Creatinine; Homocarnosine; 1,3-Diaminopropane; 4-Guanidinobutanoate; N-Carbamoylsarcosine; 5-Amino-2-oxopentanoic acid; S-Adenosylmethioninamine; Hydroxyproline; L-Glutamate 5-semialdehyde; N-Acetyl-L-glutamate 5-semialdehyde; Nopaline; Phosphocreatine; N-Methylhydantoin; 4-Guanidinobutanal; N-Acetylputrescine; 4-Acetamidobutanoate; 4-Guanidinobutanamide; Phosphoguanidinoacetate; L-Glutamyl 5-phosphate; N2-Succinyl-L-arginine; Norspermidine; N2-Succinyl-L-ornithine; 1-Pyrroline-2-carboxylate; 5-Guanidino-2-oxopentanoate; (S)-1-Pyrroline-5-carboxylate; Octopine; L-1-Pyrroline-3-hydroxy-5-carboxylate; trans-3-Hydroxy-L-proline; N-Succinyl-L-glutamate; N-Succinyl-L-glutamate 5-semialdehyde; N(omega)-Hydroxyarginine; N4-Acetylaminobutanal; L-4-Hydroxyglutamate semialdehyde; L-Arginine phosphate; (4R)-4-Hydroxy-2-oxoglutarate; L-erythro-4-Hydroxyglutamate; Feruloylputrescine; gamma-L-Glutamylputrescine; gamma-Glutamyl-gamma-aminobutyraldehyde; 4-(L-gamma-Glutamylamino)butanoate; Carboxyspermidine; Carboxynorspermidine; p-Coumaroylputrescine; cis-3-Hydroxy-L-proline

## Modules complete in this genome
* Polyamine biosynthesis, arginine => agmatine => putrescine => spermidine (M00133)
* Proline biosynthesis, glutamate => proline (M00015)

## Related pathways
* Citrate cycle (TCA cycle); Arginine biosynthesis; Alanine, aspartate and glutamate metabolism; Glycine, serine and threonine metabolism; Cysteine and methionine metabolism; Lysine degradation; beta-Alanine metabolism; D-Amino acid metabolism; Glutathione metabolism; Glyoxylate and dicarboxylate metabolism; Butanoate metabolism; Pantothenate and CoA biosynthesis
